Cysteine biosynthesis in Lonsdalea britannica 477

Genome GCF_003515985.1 (Gammaproteobacteria); 7 of 8 orthologous groups present.

- CysN, Sulfate adenylyltransferase large subunit (COG2895; EC 2.7.7.4): CKQ53_RS01790 (WP_118894577.1, 475 aa)
- CysC, Adenylylsulfate kinase (COG0529; EC 2.7.1.25): CKQ53_RS01785 (WP_118894575.1, 207 aa)
- CysH, Phosphoadenylyl sulfate (PAPS) reductase (COG0175; EC 1.8.4.8): CKQ53_RS01795 (WP_118894579.1, 302 aa), CKQ53_RS01810 (WP_085653454.1, 244 aa)
- CysJ, Sulfite reductase alpha subunit (flavoprotein) (COG0369; EC 1.8.1.2): CKQ53_RS01820 (WP_094118434.1, 605 aa)
- CysI, Sulfite reductase beta subunit (hemoprotein) (COG0155; EC 1.8.1.2): CKQ53_RS01815 (WP_094118435.1, 571 aa)
- CysE, Serine acetyltransferase (COG1045; EC 2.3.1.30): CKQ53_RS06000 (WP_085650769.1, 272 aa)
- CysK, Cysteine synthase (COG0031; EC 2.5.1.47): CKQ53_RS08635 (WP_085652249.1, 295 aa), CKQ53_RS08675 (WP_085652241.1, 322 aa), CKQ53_RS09815 (WP_085651719.1, 357 aa)
Not found in this genome: MET3 (COG2046)
